# Talaromyces rugulosus W13939

Carbohydrate-active enzymes of this genome, by CAZy family (locus or protein name [GenBank protein]).
Taxonomy ID: 121627
Lineage: cellular organisms; Eukaryota; Opisthokonta; Fungi; Dikarya; Ascomycota; saccharomyceta; Pezizomycotina; leotiomyceta; Eurotiomycetes; Eurotiomycetidae; Eurotiales; Trichocomaceae; Talaromyces; Talaromyces sect. Islandici
Glycoside Hydrolases (GH) in 347 proteins; GlycosylTransferases (GT) in 113 proteins; Polysaccharide Lyases (PL) in 7 proteins; Carbohydrate Esterases (CE) in 28 proteins; Auxiliary Activitys (AA) in 69 proteins; Carbohydrate-Binding Modules (CBM) in 44 proteins

GH1
  TRUGW13939_07391 [QKX60248.1]
  TRUGW13939_11986 [QKX64810.1]
  TRUGW13939_09034 [QKX61878.1]
GH2
  TRUGW13939_06739 [QKX59602.1]
  TRUGW13939_01566 [QKX54479.1]
  TRUGW13939_06533 [QKX59399.1]
  TRUGW13939_01416 [QKX54330.1]
  TRUGW13939_11757 [QKX64582.1]
  TRUGW13939_09644 [QKX62483.1]
  TRUGW13939_08115 [QKX60969.1]
  TRUGW13939_09951 [QKX62786.1]
GH3
  TRUGW13939_00916 [QKX53836.1]
  TRUGW13939_04026 [QKX56918.1]
  TRUGW13939_01928 [QKX54839.1]
  TRUGW13939_02498 [QKX55405.1]
  TRUGW13939_00199 [QKX53125.1]
  TRUGW13939_04280 [QKX57172.1]
  TRUGW13939_04924 [QKX57804.1]
  TRUGW13939_01198 [QKX54115.1]
  TRUGW13939_06539 [QKX59405.1]
  TRUGW13939_06318 [QKX59186.1]
  TRUGW13939_03750 [QKX56644.1]
  TRUGW13939_10420 [QKX63251.1]
  TRUGW13939_09165 (fragment) [QKX62009.1]
  TRUGW13939_08397 [QKX61249.1]
  TRUGW13939_08135 [QKX60989.1]
  TRUGW13939_10889 [QKX63718.1]
  TRUGW13939_11719 [QKX64544.1]
  TRUGW13939_11949 [QKX64773.1]
GH5
  TRUGW13939_00858 [QKX53778.1]
  TRUGW13939_05867 [QKX58740.1]
  TRUGW13939_00600 [QKX53521.1]
  TRUGW13939_04497 [QKX57385.1]
  TRUGW13939_03732 [QKX56627.1]
  TRUGW13939_05378 [QKX58257.1]
  TRUGW13939_00852 (fragment) [QKX53772.1]
  TRUGW13939_11649 [QKX64475.1]
  TRUGW13939_08112 [QKX60966.1]
  TRUGW13939_07526 [QKX60381.1]
  TRUGW13939_10108 [QKX62940.1]
GH6
  TRUGW13939_02189 [QKX55097.1]
GH7
  TRUGW13939_00269 [QKX53193.1]
  TRUGW13939_01767 [QKX54679.1]
GH10
  TRUGW13939_06608 [QKX59474.1]
  TRUGW13939_11101 [QKX63929.1]
GH11
  TRUGW13939_07830 [QKX60684.1]
  TRUGW13939_07528 [QKX60383.1]
GH12
  TRUGW13939_01335 [QKX54250.1]
  TRUGW13939_02524 [QKX55431.1]
  TRUGW13939_08159 [QKX61013.1]
GH13
  TRUGW13939_00956 [QKX53876.1]
  TRUGW13939_09104 [QKX61948.1]
  TRUGW13939_11391 [QKX64218.1]
  TRUGW13939_10247 [QKX63079.1]
  TRUGW13939_11066 [QKX63894.1]
  TRUGW13939_10991 [QKX63820.1]
GH13+CBM20
  TRUGW13939_01870 [QKX54781.1]
GH13+GH133
  TRUGW13939_01668 [QKX54581.1]
GH13+GT5
  TRUGW13939_08096 [QKX60950.1]
  TRUGW13939_07744 [QKX60599.1]
GH15
  TRUGW13939_02511 [QKX55418.1]
  TRUGW13939_06453 [QKX59321.1]
GH15+CBM20
  TRUGW13939_01869 [QKX54780.1]
  TRUGW13939_11390 [QKX64217.1]
GH16
  TRUGW13939_06841 [QKX59701.1]
  TRUGW13939_00420 [QKX53342.1]
  TRUGW13939_04758 [QKX57640.1]
  TRUGW13939_01805 [QKX54716.1]
  TRUGW13939_02033 (fragment) [QKX54943.1]
  TRUGW13939_06949 [QKX59807.1]
  TRUGW13939_05114 [QKX57994.1]
  TRUGW13939_06503 [QKX59369.1]
  TRUGW13939_08106 [QKX60960.1]
  TRUGW13939_11855 [QKX64679.1]
  TRUGW13939_11057 [QKX63885.1]
  TRUGW13939_08519 [QKX61371.1]
  TRUGW13939_08942 [QKX61786.1]
  TRUGW13939_07937 (fragment) [QKX60791.1]
  TRUGW13939_09681 [QKX62520.1]
  TRUGW13939_09417 [QKX62258.1]
  TRUGW13939_09289 [QKX62132.1]
  TRUGW13939_11043 [QKX63871.1]
GH17
  TRUGW13939_02284 [QKX55192.1]
  TRUGW13939_01278 [QKX54194.1]
  TRUGW13939_10385 [QKX63216.1]
  TRUGW13939_10612 [QKX63442.1]
  TRUGW13939_10739 [QKX63568.1]
GH18
  TRUGW13939_06887 [QKX59745.1]
  TRUGW13939_03990 [QKX56883.1]
  TRUGW13939_03879 [QKX56772.1]
  TRUGW13939_01300 [QKX54215.1]
  TRUGW13939_00332 [QKX53256.1]
  TRUGW13939_07016 [QKX59874.1]
  TRUGW13939_00014 (fragment) [QKX52943.1]
  TRUGW13939_09226 [QKX62070.1]
  TRUGW13939_10255 [QKX63087.1]
  TRUGW13939_09695 [QKX62534.1]
  TRUGW13939_08350 [QKX61203.1]
  TRUGW13939_10876 [QKX63705.1]
  TRUGW13939_08893 (fragment) [QKX61738.1]
  TRUGW13939_09303 [QKX62146.1]
  TRUGW13939_09309 [QKX62152.1]
  TRUGW13939_08631 [QKX61480.1]
  TRUGW13939_08346 (fragment) [QKX61199.1]
  TRUGW13939_08387 [QKX61240.1]
  TRUGW13939_07597 [QKX60452.1]
GH18+CBM1
  TRUGW13939_02430 [QKX55338.1]
  TRUGW13939_10881 [QKX63710.1]
GH18+CBM18+GH18
  TRUGW13939_11010 [QKX63839.1]
GH20
  TRUGW13939_00973 [QKX53893.1]
  TRUGW13939_02237 [QKX55145.1]
  TRUGW13939_01786 [QKX54698.1]
  TRUGW13939_07938 [QKX60792.1]
GH23
  TRUGW13939_06334 [QKX59202.1]
GH24
  TRUGW13939_07274 [QKX60131.1]
GH25
  TRUGW13939_06661 [QKX59527.1]
GH27
  TRUGW13939_04116 (fragment) [QKX57008.1]
  TRUGW13939_02311 [QKX55219.1]
  TRUGW13939_08524 (fragment) [QKX61376.1]
  TRUGW13939_07520 [QKX60375.1]
  TRUGW13939_10842 [QKX63671.1]
GH27+CBM13
  TRUGW13939_04927 [QKX57807.1]
GH27+CBMnc
  TRUGW13939_11877 [QKX64701.1]
GH28
  TRUGW13939_01304 [QKX54219.1]
  TRUGW13939_02615 [QKX55521.1]
  TRUGW13939_01379 [QKX54294.1]
  TRUGW13939_01757 [QKX54669.1]
  TRUGW13939_03780 [QKX56674.1]
  TRUGW13939_07098 [QKX59956.1]
  TRUGW13939_00097 [QKX53026.1]
  TRUGW13939_05865 [QKX58738.1]
  TRUGW13939_04015 [QKX56907.1]
  TRUGW13939_08964 [QKX61808.1]
  TRUGW13939_11951 [QKX64775.1]
  TRUGW13939_08702 [QKX61550.1]
  TRUGW13939_09954 [QKX62789.1]
  TRUGW13939_08552 [QKX61404.1]
  TRUGW13939_07513 (fragment) [QKX60368.1]
  TRUGW13939_10270 [QKX63102.1]
  TRUGW13939_11524 [QKX64350.1]
GH29
  TRUGW13939_01937 [QKX54848.1]
  TRUGW13939_10181 [QKX63013.1]
GH30
  TRUGW13939_07047 [QKX59905.1]
  TRUGW13939_06727 [QKX59590.1]
GH31
  TRUGW13939_07264 [QKX60122.1]
  TRUGW13939_01447 [QKX54361.1]
  TRUGW13939_01580 [QKX54493.1]
  TRUGW13939_03313 [QKX56212.1]
  TRUGW13939_02507 [QKX55414.1]
  TRUGW13939_02989 [QKX55890.1]
  TRUGW13939_10597 [QKX63427.1]
  TRUGW13939_11908 [QKX64732.1]
  TRUGW13939_08422 [QKX61274.1]
  TRUGW13939_10394 [QKX63225.1]
  TRUGW13939_08542 [QKX61394.1]
  TRUGW13939_10243 [QKX63075.1]
  TRUGW13939_09586 [QKX62425.1]
  TRUGW13939_11387 [QKX64214.1]
GH31+CBM20+GH31
  TRUGW13939_11687 [QKX64512.1]
GH32
  TRUGW13939_02450 [QKX55358.1]
  TRUGW13939_07075 [QKX59933.1]
  TRUGW13939_07076 [QKX59934.1]
GH33
  TRUGW13939_10322 [QKX63153.1]
  TRUGW13939_09421 [QKX62262.1]
GH35
  TRUGW13939_02601 [QKX55508.1]
  TRUGW13939_04343 (fragment) [QKX57235.1]
  TRUGW13939_00753 [QKX53673.1]
  TRUGW13939_00277 [QKX53201.1]
  TRUGW13939_02629 [QKX55535.1]
  TRUGW13939_03440 (fragment) [QKX56339.1]
  TRUGW13939_07521 [QKX60376.1]
  TRUGW13939_09805 [QKX62644.1]
  TRUGW13939_08981 [QKX61825.1]
GH36
  TRUGW13939_01541 [QKX54455.1]
GH37
  TRUGW13939_10768 [QKX63597.1]
GH38
  TRUGW13939_04621 [QKX57507.1]
GH39
  TRUGW13939_11888 [QKX64712.1]
GH43
  TRUGW13939_06429 [QKX59297.1]
  TRUGW13939_04508 [QKX57396.1]
  TRUGW13939_02346 [QKX55254.1]
  TRUGW13939_10281 [QKX63113.1]
  TRUGW13939_10481 [QKX63311.1]
  TRUGW13939_11900 [QKX64724.1]
  TRUGW13939_07500 [QKX60355.1]
  TRUGW13939_11059 [QKX63887.1]
  TRUGW13939_10107 [QKX62939.1]
GH43+CBM91
  TRUGW13939_01522 [QKX54436.1]
GH45
  TRUGW13939_09374 (fragment) [QKX62215.1]
GH45+CBM1
  TRUGW13939_01356 [QKX54271.1]
GH47
  TRUGW13939_02098 (fragment) [QKX55008.1]
  TRUGW13939_09818 [QKX62657.1]
  TRUGW13939_11401 [QKX64228.1]
  TRUGW13939_11151 [QKX63978.1]
  TRUGW13939_09282 [QKX62126.1]
  TRUGW13939_10287 [QKX63119.1]
  TRUGW13939_08119 [QKX60973.1]
  TRUGW13939_10741 [QKX63570.1]
  TRUGW13939_09019 [QKX61863.1]
GH49
  TRUGW13939_02229 [QKX55137.1]
GH51
  TRUGW13939_00042 (fragment) [QKX52971.1]
  TRUGW13939_03176 (fragment) [QKX56076.1]
  TRUGW13939_00041 (fragment) [QKX52970.1]
  TRUGW13939_10926 [QKX63755.1]
GH53
  TRUGW13939_04948 [QKX57828.1]
GH54
  TRUGW13939_02434 [QKX55342.1]
  TRUGW13939_09406 [QKX62247.1]
GH54+CBM42
  TRUGW13939_06753 [QKX59616.1]
  TRUGW13939_06300 [QKX59168.1]
  TRUGW13939_03620 [QKX56515.1]
  TRUGW13939_02958 [QKX55859.1]
  TRUGW13939_10804 [QKX63633.1]
GH55
  TRUGW13939_01468 [QKX54382.1]
  TRUGW13939_02178 [QKX55086.1]
  TRUGW13939_09160 [QKX62004.1]
  TRUGW13939_10477 [QKX63308.1]
  TRUGW13939_07339 [QKX60196.1]
GH62
  TRUGW13939_00801 [QKX53721.1]
GH63
  TRUGW13939_04202 [QKX57094.1]
GH64
  TRUGW13939_01229 [QKX54145.1]
  TRUGW13939_06239 [QKX59108.1]
  TRUGW13939_04005 [QKX56897.1]
  TRUGW13939_08819 [QKX61667.1]
  TRUGW13939_09727 (fragment) [QKX62566.1]
  TRUGW13939_09261 [QKX62105.1]
  TRUGW13939_07433 [QKX60290.1]
  TRUGW13939_09728 (fragment) [QKX62567.1]
GH65
  TRUGW13939_02333 [QKX55241.1]
  TRUGW13939_01595 [QKX54508.1]
GH65+GHnc
  TRUGW13939_07321 (fragment) [QKX60178.1]
GH67
  TRUGW13939_08582 [QKX61434.1]
GH71
  TRUGW13939_07046 [QKX59904.1]
  TRUGW13939_06515 [QKX59381.1]
  TRUGW13939_04651 [QKX57534.1]
  TRUGW13939_06507 [QKX59373.1]
  TRUGW13939_11281 [QKX64108.1]
  TRUGW13939_11906 [QKX64730.1]
  TRUGW13939_08286 [QKX61139.1]
GH72
  TRUGW13939_03965 [QKX56858.1]
  TRUGW13939_04478 [QKX57366.1]
  TRUGW13939_00193 [QKX53119.1]
GH72+CBM43
  TRUGW13939_02240 [QKX55148.1]
  TRUGW13939_02285 [QKX55193.1]
  TRUGW13939_08276 [QKX61129.1]
GH75
  TRUGW13939_04760 [QKX57642.1]
  TRUGW13939_11919 [QKX64743.1]
GH76
  TRUGW13939_00273 [QKX53197.1]
  TRUGW13939_00068 (fragment) [QKX52997.1]
  TRUGW13939_04761 [QKX57643.1]
  TRUGW13939_02435 [QKX55343.1]
  TRUGW13939_02981 [QKX55882.1]
  TRUGW13939_06747 [QKX59610.1]
  TRUGW13939_01347 [QKX54262.1]
  TRUGW13939_05099 [QKX57979.1]
  TRUGW13939_01485 [QKX54399.1]
  TRUGW13939_01461 [QKX54375.1]
  TRUGW13939_10905 [QKX63734.1]
  TRUGW13939_11147 [QKX63974.1]
  TRUGW13939_10743 [QKX63572.1]
  TRUGW13939_07358 [QKX60215.1]
  TRUGW13939_07397 [QKX60254.1]
GH76+CBM13
  TRUGW13939_04672 [QKX57555.1]
  TRUGW13939_08215 [QKX61069.1]
GH78
  TRUGW13939_05098 [QKX57978.1]
  TRUGW13939_02515 [QKX55422.1]
  TRUGW13939_02358 [QKX55266.1]
  TRUGW13939_04763 [QKX57645.1]
  TRUGW13939_03779 [QKX56673.1]
  TRUGW13939_07749 [QKX60604.1]
  TRUGW13939_07498 [QKX60353.1]
  TRUGW13939_10321 [QKX63152.1]
  TRUGW13939_08609 [QKX61461.1]
GH79
  TRUGW13939_04389 (fragment) [QKX57278.1]
  TRUGW13939_01747 [QKX54659.1]
  TRUGW13939_00050 [QKX52979.1]
  TRUGW13939_07134 (fragment) [QKX59992.1]
  TRUGW13939_07754 [QKX60609.1]
GH81
  TRUGW13939_00529 [QKX53450.1]
GH81+CBM92
  TRUGW13939_06859 [QKX59717.1]
GH88
  TRUGW13939_02379 [QKX55287.1]
  TRUGW13939_07812 [QKX60666.1]
GH89
  TRUGW13939_04907 [QKX57787.1]
  TRUGW13939_10088 [QKX62920.1]
GH92
  TRUGW13939_05734 [QKX58609.1]
  TRUGW13939_06567 [QKX59433.1]
  TRUGW13939_01559 [QKX54472.1]
  TRUGW13939_01492 [QKX54406.1]
  TRUGW13939_08053 [QKX60907.1]
  TRUGW13939_09555 [QKX62396.1]
  TRUGW13939_11149 [QKX63976.1]
  TRUGW13939_11154 [QKX63981.1]
GH93
  TRUGW13939_05585 [QKX58461.1]
  TRUGW13939_02179 [QKX55087.1]
  TRUGW13939_01435 [QKX54349.1]
  TRUGW13939_11129 [QKX63957.1]
GH105
  TRUGW13939_01726 [QKX54638.1]
  TRUGW13939_10197 [QKX63029.1]
GH114
  TRUGW13939_04572 [QKX57459.1]
  TRUGW13939_03267 [QKX56167.1]
GH125
  TRUGW13939_05003 [QKX57883.1]
  TRUGW13939_11152 [QKX63979.1]
GH127
  TRUGW13939_02234 [QKX55142.1]
  TRUGW13939_02873 [QKX55775.1]
GH128
  TRUGW13939_01758 [QKX54670.1]
  TRUGW13939_02155 [QKX55063.1]
  TRUGW13939_06490 [QKX59356.1]
  TRUGW13939_09686 [QKX62525.1]
  TRUGW13939_10874 [QKX63703.1]
  TRUGW13939_09162 [QKX62006.1]
GH128+GH16
  TRUGW13939_11812 [QKX64637.1]
GH130
  TRUGW13939_11153 [QKX63980.1]
GH131
  TRUGW13939_11970 (fragment) [QKX64794.1]
GH132
  TRUGW13939_06902 [QKX59760.1]
  TRUGW13939_08920 [QKX61764.1]
GH134
  TRUGW13939_08114 [QKX60968.1]
GH135
  TRUGW13939_04571 [QKX57458.1]
  TRUGW13939_00263 [QKX53187.1]
GH142
  TRUGW13939_07753 [QKX60608.1]
GH142+CBM13
  TRUGW13939_02310 [QKX55218.1]
GH152
  TRUGW13939_09099 [QKX61943.1]
GH154
  TRUGW13939_07814 [QKX60668.1]
GH172
  TRUGW13939_07069 [QKX59927.1]
GH183
  TRUGW13939_02055 [QKX54965.1]
GH184
  TRUGW13939_10324 [QKX63155.1]
GHnc
  TRUGW13939_03491 [QKX56388.1]
  TRUGW13939_07051 [QKX59909.1]
  TRUGW13939_02331 (fragment) [QKX55239.1]
  TRUGW13939_01868 [QKX54779.1]
  TRUGW13939_01235 [QKX54151.1]
  TRUGW13939_00644 [QKX53565.1]
  TRUGW13939_06811 [QKX59671.1]
  TRUGW13939_02177 [QKX55085.1]
  TRUGW13939_07340 [QKX60197.1]
  TRUGW13939_07760 [QKX60615.1]
  TRUGW13939_08780 [QKX61628.1]
  TRUGW13939_08400 [QKX61252.1]
GHnc+CBM50
  TRUGW13939_00952 [QKX53872.1]
GT1
  TRUGW13939_04732 [QKX57614.1]
  TRUGW13939_03626 [QKX56521.1]
  TRUGW13939_04021 [QKX56913.1]
  TRUGW13939_03354 (fragment) [QKX56253.1]
  TRUGW13939_06744 [QKX59607.1]
  TRUGW13939_11099 [QKX63927.1]
  TRUGW13939_09285 [QKX62129.1]
  TRUGW13939_10779 [QKX63608.1]
GT2
  TRUGW13939_01519 [QKX54433.1]
  TRUGW13939_05287 [QKX58166.1]
  TRUGW13939_01336 [QKX54251.1]
  TRUGW13939_02089 [QKX54999.1]
  TRUGW13939_01968 [QKX54878.1]
  TRUGW13939_04662 [QKX57545.1]
  TRUGW13939_02287 [QKX55195.1]
  TRUGW13939_04363 [QKX57255.1]
  TRUGW13939_04055 [QKX56947.1]
  TRUGW13939_05288 [QKX58167.1]
  TRUGW13939_01260 [QKX54176.1]
  TRUGW13939_09534 [QKX62375.1]
  TRUGW13939_07639 (fragment) [QKX60494.1]
  TRUGW13939_11252 [QKX64079.1]
  TRUGW13939_08258 [QKX61112.1]
GT3
  TRUGW13939_10831 [QKX63660.1]
GT4
  TRUGW13939_04574 [QKX57461.1]
  TRUGW13939_03326 [QKX56225.1]
  TRUGW13939_05210 [QKX58089.1]
  TRUGW13939_04300 [QKX57192.1]
  TRUGW13939_10499 [QKX63329.1]
  TRUGW13939_08063 [QKX60917.1]
  TRUGW13939_08721 [QKX61569.1]
GT8
  TRUGW13939_01301 (fragment) [QKX54216.1]
  TRUGW13939_01892 (fragment) [QKX54803.1]
  TRUGW13939_00674 [QKX53595.1]
  TRUGW13939_03725 [QKX56620.1]
  TRUGW13939_00213 [QKX53137.1]
  TRUGW13939_04312 [QKX57204.1]
  TRUGW13939_10296 [QKX63128.1]
  TRUGW13939_11150 [QKX63977.1]
GT15
  TRUGW13939_01769 [QKX54681.1]
  TRUGW13939_05697 [QKX58572.1]
  TRUGW13939_06344 [QKX59212.1]
  TRUGW13939_00935 [QKX53855.1]
  TRUGW13939_10812 [QKX63641.1]
GT20
  TRUGW13939_00860 [QKX53780.1]
  TRUGW13939_00861 (fragment) [QKX53781.1]
  TRUGW13939_02156 (fragment) [QKX55064.1]
  TRUGW13939_10582 [QKX63412.1]
  TRUGW13939_11611 [QKX64437.1]
  TRUGW13939_09640 [QKX62479.1]
  TRUGW13939_07384 [QKX60241.1]
  TRUGW13939_09520 (fragment) [QKX62361.1]
GT21
  TRUGW13939_08332 [QKX61185.1]
GT22
  TRUGW13939_00677 [QKX53598.1]
  TRUGW13939_02644 [QKX55550.1]
  TRUGW13939_08001 [QKX60855.1]
  TRUGW13939_09341 [QKX62183.1]
GT24
  TRUGW13939_03644 [QKX56539.1]
GT31
  TRUGW13939_04137 [QKX57029.1]
  TRUGW13939_11386 [QKX64213.1]
GT32
  TRUGW13939_01756 [QKX54668.1]
  TRUGW13939_04199 [QKX57091.1]
  TRUGW13939_04200 [QKX57092.1]
  TRUGW13939_00569 [QKX53490.1]
  TRUGW13939_07174 [QKX60032.1]
  TRUGW13939_11915 [QKX64739.1]
  TRUGW13939_09254 [QKX62098.1]
  TRUGW13939_10035 [QKX62870.1]
  TRUGW13939_07551 [QKX60406.1]
  TRUGW13939_10859 [QKX63688.1]
  TRUGW13939_10718 [QKX63547.1]
GT33
  TRUGW13939_11699 [QKX64524.1]
GT34
  TRUGW13939_02772 [QKX55675.1]
  TRUGW13939_02373 [QKX55281.1]
GT35
  TRUGW13939_09476 [QKX62317.1]
GT39
  TRUGW13939_01131 [QKX54048.1]
  TRUGW13939_07900 [QKX60754.1]
  TRUGW13939_11165 [QKX63992.1]
GT41
  TRUGW13939_00402 [QKX53324.1]
GT48
  TRUGW13939_10737 [QKX63566.1]
GT50
  TRUGW13939_11752 [QKX64577.1]
GT57
  TRUGW13939_05010 [QKX57890.1]
  TRUGW13939_01790 [QKX54702.1]
GT58
  TRUGW13939_05668 (fragment) [QKX58543.1]
GT59
  TRUGW13939_07770 [QKX60624.1]
GT62
  TRUGW13939_03932 [QKX56825.1]
  TRUGW13939_05066 [QKX57946.1]
  TRUGW13939_03493 [QKX56390.1]
GT66
  TRUGW13939_01125 [QKX54042.1]
GT69
  TRUGW13939_03495 [QKX56392.1]
  TRUGW13939_06299 [QKX59167.1]
  TRUGW13939_02154 [QKX55062.1]
  TRUGW13939_01620 [QKX54533.1]
GT71
  TRUGW13939_05202 [QKX58081.1]
GT76
  TRUGW13939_02825 [QKX55728.1]
GT90
  TRUGW13939_00419 [QKX53341.1]
  TRUGW13939_03727 [QKX56622.1]
GTnc
  TRUGW13939_04118 [QKX57010.1]
  TRUGW13939_01322 [QKX54237.1]
  TRUGW13939_05252 [QKX58131.1]
  TRUGW13939_10992 [QKX63821.1]
  TRUGW13939_08107 [QKX60961.1]
  TRUGW13939_07539 [QKX60394.1]
  TRUGW13939_10466 [QKX63297.1]
  TRUGW13939_10251 [QKX63083.1]
  TRUGW13939_09945 [QKX62780.1]
  TRUGW13939_11811 [QKX64636.1]
  TRUGW13939_09193 [QKX62037.1]
  TRUGW13939_11899 [QKX64723.1]
  TRUGW13939_11931 [QKX64755.1]
  TRUGW13939_11895 [QKX64719.1]
PL1
  TRUGW13939_06997 [QKX59855.1]
  TRUGW13939_09491 [QKX62332.1]
PL7
  TRUGW13939_01476 [QKX54390.1]
  TRUGW13939_07810 [QKX60664.1]
PL20
  TRUGW13939_07692 [QKX60547.1]
PL26
  TRUGW13939_10962 [QKX63791.1]
PL35
  TRUGW13939_04010 [QKX56902.1]
CE1
  TRUGW13939_00780 [QKX53700.1]
  TRUGW13939_06421 (fragment) [QKX59289.1]
  TRUGW13939_08209 [QKX61063.1]
  TRUGW13939_10960 [QKX63789.1]
CE2
  TRUGW13939_04693 [QKX57575.1]
CE4
  TRUGW13939_11898 [QKX64722.1]
CE5
  TRUGW13939_06610 [QKX59476.1]
  TRUGW13939_00781 [QKX53701.1]
  TRUGW13939_03419 [QKX56318.1]
  TRUGW13939_08278 [QKX61131.1]
  TRUGW13939_08961 [QKX61805.1]
  TRUGW13939_08239 [QKX61093.1]
CE8
  TRUGW13939_01784 [QKX54696.1]
  TRUGW13939_01429 [QKX54343.1]
  TRUGW13939_01303 [QKX54218.1]
CE9
  TRUGW13939_01924 [QKX54835.1]
  TRUGW13939_01353 [QKX54268.1]
CE12
  TRUGW13939_06746 [QKX59609.1]
  TRUGW13939_10419 [QKX63250.1]
CE15
  TRUGW13939_08279 [QKX61132.1]
CE16
  TRUGW13939_05325 [QKX58204.1]
  TRUGW13939_02066 [QKX54976.1]
  TRUGW13939_07275 [QKX60132.1]
  TRUGW13939_00112 (fragment) [QKX53041.1]
CEnc
  TRUGW13939_01847 [QKX54758.1]
  TRUGW13939_10286 [QKX63118.1]
AA1
  TRUGW13939_00604 (fragment) [QKX53525.1]
  TRUGW13939_05427 [QKX58305.1]
  TRUGW13939_00276 [QKX53200.1]
  TRUGW13939_04222 [QKX57114.1]
  TRUGW13939_06709 [QKX59572.1]
  TRUGW13939_10605 [QKX63435.1]
  TRUGW13939_10856 [QKX63685.1]
  TRUGW13939_10886 [QKX63715.1]
  TRUGW13939_08434 [QKX61286.1]
  TRUGW13939_11684 [QKX64509.1]
  TRUGW13939_09244 [QKX62088.1]
  TRUGW13939_09751 [QKX62590.1]
  TRUGW13939_08437 [QKX61289.1]
  TRUGW13939_08633 [QKX61482.1]
  TRUGW13939_09957 [QKX62792.1]
AA2
  TRUGW13939_06715 [QKX59578.1]
  TRUGW13939_00711 [QKX53632.1]
AA3
  TRUGW13939_05355 [QKX58234.1]
  TRUGW13939_03395 [QKX56294.1]
  TRUGW13939_00049 [QKX52978.1]
  TRUGW13939_06922 [QKX59780.1]
  TRUGW13939_05840 [QKX58713.1]
  TRUGW13939_03362 (fragment) [QKX56261.1]
  TRUGW13939_01899 [QKX54810.1]
  TRUGW13939_00359 [QKX53281.1]
  TRUGW13939_02678 [QKX55584.1]
  TRUGW13939_00047 [QKX52976.1]
  TRUGW13939_02222 [QKX55130.1]
  TRUGW13939_01411 [QKX54325.1]
  TRUGW13939_02544 [QKX55451.1]
  TRUGW13939_03852 (fragment) [QKX56746.1]
  TRUGW13939_05386 [QKX58265.1]
  TRUGW13939_05102 [QKX57982.1]
  TRUGW13939_01410 [QKX54324.1]
  TRUGW13939_00881 [QKX53801.1]
  TRUGW13939_05272 [QKX58151.1]
  TRUGW13939_01925 [QKX54836.1]
  TRUGW13939_02185 [QKX55093.1]
  TRUGW13939_00732 [QKX53653.1]
  TRUGW13939_10334 [QKX63165.1]
  TRUGW13939_10273 [QKX63105.1]
  TRUGW13939_10808 [QKX63637.1]
  TRUGW13939_09388 [QKX62229.1]
  TRUGW13939_08661 (fragment) [QKX61510.1]
  TRUGW13939_08541 [QKX61393.1]
  TRUGW13939_11956 [QKX64780.1]
AA4
  TRUGW13939_00411 [QKX53333.1]
  TRUGW13939_00539 (fragment) [QKX53460.1]
  TRUGW13939_00099 (fragment) [QKX53028.1]
  TRUGW13939_09827 (fragment) [QKX62666.1]
AA5
  TRUGW13939_01551 [QKX54465.1]
  TRUGW13939_11005 [QKX63834.1]
AA6
  TRUGW13939_00334 [QKX53258.1]
  TRUGW13939_04767 (fragment) [QKX57649.1]
AA7
  TRUGW13939_11189 [QKX64016.1]
AA8
  TRUGW13939_00641 [QKX53562.1]
AA8+AA3
  TRUGW13939_09239 [QKX62083.1]
AA9
  TRUGW13939_09537 [QKX62378.1]
AA11
  TRUGW13939_01565 [QKX54478.1]
  TRUGW13939_05297 [QKX58176.1]
  TRUGW13939_02174 (fragment) [QKX55082.1]
  TRUGW13939_08455 [QKX61307.1]
AA13
  TRUGW13939_00643 [QKX53564.1]
AA13+CBM20
  TRUGW13939_07018 (fragment) [QKX59876.1]
AA14
  lytic cellulose/hemicellulose monooxygenase (TrAA14A; TRUGW13939_06860) [QKX59718.1]
  TrAA14B / TRUGW13939_11924 [QKX64748.1]
AAnc
  TRUGW13939_06389 [QKX59257.1]
CBM18+CE4
  TRUGW13939_05231 [QKX58110.1]
CBM18+GH16
  TRUGW13939_00629 [QKX53550.1]
CBM18+GH18
  TRUGW13939_02533 (fragment) [QKX55440.1]
  TRUGW13939_11011 [QKX63840.1]
CBM21
  TRUGW13939_06917 [QKX59775.1]
CBM24
  TRUGW13939_11893 [QKX64717.1]
CBM32+AA5
  TRUGW13939_11802 [QKX64627.1]
CBM32+GH78
  TRUGW13939_06309 [QKX59177.1]
  TRUGW13939_05100 [QKX57980.1]
  TRUGW13939_08943 [QKX61787.1]
CBM48
  TRUGW13939_07195 [QKX60053.1]
  TRUGW13939_03292 [QKX56192.1]
CBM48+GH13
  TRUGW13939_09552 [QKX62393.1]
CBM50+CBM18+GH18
  TRUGW13939_01136 (fragment) [QKX54053.1]
CBM50+CBM50
  TRUGW13939_07209 [QKX60067.1]
CBM50+CBM50+CBM50
  TRUGW13939_09323 [QKX62165.1]
CBM63
  TRUGW13939_08241 [QKX61095.1]
CBM87+CE18
  TRUGW13939_04573 [QKX57460.1]